AT5G07230
Organism: Arabidopsis thaliana

Receptors in cell-cell communication lists:
1. ABCG26 (ABC transporter G family member 26): listed by PlantPhoneDB; from STRING
2. AT3G23870: listed by PlantPhoneDB; from STRING
3. SWEET8 (Bidirectional sugar transporter SWEET8): listed by PlantPhoneDB; from STRING